Membrane bioenergetics in Agrococcus jejuensis DSM 22002
Subsystem of EMBL GEMs Agrococcus jejuensis DSM 22002, a genome-scale metabolic model of Agrococcus jejuensis DSM 22002. It holds 3 reactions and 1 gene.
The model file names no subsystems; reactions are grouped by the subsystem or pathway that their identifiers have in BiGG, VMH, KEGG or MetaCyc, so a group may be only a fragment of its pathway.

1. FMN reductase  NADPH dependent (FMNRy)
   FMN + H+ + Nicotinamide adenine dinucleotide phosphate - reduced -> Nicotinamide adenine dinucleotide phosphate + Flavin mononucleotide reduced  (cytosol)

2. Menaquinol oxidase  71 protons (CYTB_B2)
   2 H+ [cytosol] + 0.5 O2 [cytosol] + Menaquinol 7 [cytosol] -> H2O [cytosol] + 2 H+ [extracellular space] + Menaquinone 7 [cytosol]

3. NADH dehydrogenase  Menaquinone 7  no proton (NADH4)
   H+ + Nicotinamide adenine dinucleotide - reduced + Menaquinone 7 -> Nicotinamide adenine dinucleotide + Menaquinol 7  (cytosol)
   Genes: WP_092505571.1